MapMan bin: Cytoskeleton organisation > microfilament network > actin polymerisation > Arp2/3 actin polymerization initiation complex > component ArpC4
Species: Eucalyptus grandis
Database: MapMan bin assignment (PLAZA 5.0)
Identifier: 20.2.2.1.6
Parent bin: Cytoskeleton organisation > microfilament network > actin polymerisation > Arp2/3 actin polymerization initiation complex

Genes assigned to this bin (1):
- LOC104414319 (actin-related protein 2/3 complex subunit 4)
